L-isoleucine biosynthesis in Nocardioides perillae

Class: Amino-acid biosynthesis. Proteins placed by automatic annotation (unreviewed entries).

Sub-pathway: 2-oxobutanoate from L-threonine
Step 1 of 1: threonine ammonia-lyase (EC 4.3.1.19). Genes: ilvA (BJ989_000039, A0A7Y9RTK4), BJ989_003087 (A0A7Y9RY89)
  L-threonine = 2-oxobutanoate + NH4(+) [RHEA:22108]

Sub-pathway: 2-oxobutanoate from pyruvate
Step 1 of 3: (R)-citramalate synthase (EC 2.3.3.21). Genes: BJ989_002754 (A0A7Y9RYV1)
  pyruvate + acetyl-CoA + H2O = (3R)-citramalate + CoA + H(+) [RHEA:19045]

Sub-pathway: L-isoleucine from 2-oxobutanoate
Step 1 of 4: acetolactate synthase (EC 2.2.1.6). Genes: BJ989_002768 (A0A7Y9RWA0), BJ989_002769 (A0A7Y9RYW1)
  2 pyruvate + H(+) = (2S)-2-acetolactate + CO2 [RHEA:25249]
Step 2 of 4: ketol-acid reductoisomerase (NADP(+)) (EC 1.1.1.86); ketol-acid reductoisomerase [NAD(P)(+)] (EC 1.1.1.383). Genes: ilvC (BJ989_002767, A0A7Y9RXA4)
  (2R)-2,3-dihydroxy-3-methylbutanoate + NADP(+) = (2S)-2-acetolactate + NADPH + H(+) [RHEA:22068]
  (2R,3R)-2,3-dihydroxy-3-methylpentanoate + NADP(+) = (S)-2-ethyl-2-hydroxy-3-oxobutanoate + NADPH + H(+) [RHEA:13493]
Step 3 of 4: dihydroxy-acid dehydratase (EC 4.2.1.9). Genes: ilvD (BJ989_002774, A0A7Y9RUC3)
  (2R,3R)-2,3-dihydroxy-3-methylpentanoate = (S)-3-methyl-2-oxopentanoate + H2O [RHEA:27694]
  (2R)-2,3-dihydroxy-3-methylbutanoate = 3-methyl-2-oxobutanoate + H2O [RHEA:24809]
Step 4 of 4: branched-chain-amino-acid transaminase (EC 2.6.1.42). Genes: BJ989_002756 (A0A7Y9RTQ8)
  L-isoleucine + 2-oxoglutarate = (S)-3-methyl-2-oxopentanoate + L-glutamate [RHEA:24801]
  L-leucine + 2-oxoglutarate = 4-methyl-2-oxopentanoate + L-glutamate [RHEA:18321]
  L-valine + 2-oxoglutarate = 3-methyl-2-oxobutanoate + L-glutamate [RHEA:24813]
